Apbb1
Organism: Rattus norvegicus (translated from human by orthology)
Evidence: text mining, prediction, high-throughput screens or automatic expansion of pathway diagrams; not curated as such by hand
Identifier: A0A8I5ZS47

Text-mined or predicted regulation:
1. Transcription factors without a cited paper, each regulates transcription of Apbb1: Egr1, Esr1, Ets1, Hnf4a, Runx1, Tfap2c [PAZAR, DoRothEA confidence D]